Selenocysteinyl-tRNA(Sec) biosynthesis in Litoreibacter janthinus

Class: Aminoacyl-tRNA biosynthesis. Proteins placed by automatic annotation (unreviewed entries).

Sub-pathway: L-seryl-tRNA(Sec) from L-serine and tRNA(Sec)
Step 1 of 1: serine--tRNA ligase (EC 6.1.1.11). Genes: serS (SAMN04488002_2986, A0A1I6HH31)
  tRNA(Sec) + L-serine + ATP = L-seryl-tRNA(Sec) + AMP + diphosphate + H(+) [RHEA:42580]
  tRNA(Ser) + L-serine + ATP = L-seryl-tRNA(Ser) + AMP + diphosphate + H(+) [RHEA:12292]
